Glutamate biosynthesis I

Organism: Oryza sativa Indica Group
Source: Plant Reactome R-OSI-1119596; GO: L-glutamate biosynthetic process (GO:0097054)

Inferred computationally, by protein orthology, from the curated rice pathway; names of forms and residue numbers follow that pathway's proteins.

Part of: Amino acid biosynthesis

Steps:

1. glutamate synthase (NADPH)
L-Gln + 2OG + NADPH + H+ -> 2 L-Glu + NADP+
Location: plastid stroma
Catalyst: glutamate synthase (NADPH) [cytosol], glutamate synthase (NADPH) activity (EC 1.4.1.13)
Where:
  L-Gln = L-glutamine zwitterion
  2OG = 2-oxoglutarate(2-)
  L-Glu = L-glutamate(1-)
  glutamate synthase (NADPH) = any of BGIOSGA026138, GLO3, Homologues of hydroxyacid oxidase 1 (LOC_OS03G57220.1), GLO5
  Homologues of hydroxyacid oxidase 1 (LOC_OS03G57220.1) = any of BGIOSGA013683, GLO1

Participating genes (5): BGIOSGA013683, BGIOSGA026138, GLO1, GLO3, GLO5